Protein translocation > chloroplast > inner envelope TIC translocation system > AAA-ATPase motor complex > FtsH12-FtsHi subcomplex
Triticum turgidum, MapMan bin assignment (PLAZA 5.0)

Identifier: 23.1.3.4.1
Parent bin: Protein translocation > chloroplast > inner envelope TIC translocation system > AAA-ATPase motor complex
Child terms with annotated genes: Protein translocation > chloroplast > inner envelope TIC translocation system > AAA-ATPase motor complex > FtsH12-FtsHi subcomplex > component FtsHi (2)

Protein translocation > chloroplast > inner envelope TIC translocation system > AAA-ATPase motor complex > FtsH12-FtsHi subcomplex > component FtsHi (2):
TRITD2Bv1G164380, TRITD2Av1G200910
